Organism: Rattus norvegicus (translated from human by orthology)
Evidence: text mining, prediction, high-throughput screens or automatic expansion of pathway diagrams; not curated as such by hand

Text-mined or predicted regulation:
Cdk2 acts on [this gene product] [NetworKIN; PMID 17570479]
Csnk2a2 acts on [this gene product] [NetworKIN; PMID 17570479]
Egf acts on [this gene product] [BEL-Large-Corpus; PMID 17081983]
Gsk3b acts on [this gene product] [NetworKIN; PMID 17570479]
Transcription factors without a cited paper, each regulates transcription of [this gene product]: A6HTZ6, A6JL60 [ENCODE-proximal]; E2f4 [ARACNe-GTEx, PAZAR, DoRothEA confidence D]; Egr1, Ets1 [PAZAR, DoRothEA confidence D]; Nr2c2, Srebf2 [ReMap, DoRothEA confidence D]
Phosphorylation at Ser602 by Csnk2a2 [KEA; PMID 17570479]

Target: Sart1
Identifier: Q5XIW8
Protein name: U4/U6.U5 tri-snRNP-associated protein 1